Pathway: Bacterial secretion system - Leptotrichia hongkongensis
KEGG pathway lhg03070
Organism: Leptotrichia hongkongensis (Prokaryotes > Bacteria > Fusobacteriota > Leptotrichia)
The steps and any description are KEGG's general ones. This genome's genes are matched to them by orthology.
Only part of this genome's gene assignments is listed here.
Class: Environmental Information Processing > Membrane transport

## Genes
- secA (JMUB5056_1281): preprotein translocase subunit SecA [K03070; EC 7.4.2.8]
- secD (JMUB5056_1674): preprotein translocase subunit SecD [K03072]
- secF (JMUB5056_1673): preprotein translocase subunit SecF [K03074]
- secY (JMUB5056_0139): preprotein translocase subunit SecY [K03076]
- JMUB5056_2195: signal recognition particle protein [K03106; EC 3.6.5.4]
- JMUB5056_0171: outer membrane efflux protein [K12340]
